A KEGG organism pathway
Organism: Nocardioides coralli (Prokaryotes > Bacteria > Actinomycetota > Nocardioides)
The steps and any description are KEGG's general ones. This genome's genes are matched to them by orthology.

[Reactions]
* L-Tyrosine => L-Tyrosyl-tRNA(Tyr). ATP + L-Tyrosine + tRNA(Tyr) <=> AMP + Diphosphate + L-Tyrosyl-tRNA(Tyr) (R02918, EC 6.1.1.1). Catalysed by tyrosyl-tRNA synthetase: tyrS (K6T13_06540).
* L-Alanine => L-Alanyl-tRNA. ATP + L-Alanine + tRNA(Ala) <=> AMP + Diphosphate + L-Alanyl-tRNA (R03038, EC 6.1.1.7). Catalysed by alanyl-tRNA synthetase: alaS (K6T13_07580).
* L-Arginine => L-Arginyl-tRNA(Arg). ATP + L-Arginine + tRNA(Arg) <=> AMP + Diphosphate + L-Arginyl-tRNA(Arg) (R03646, EC 6.1.1.19). Catalysed by arginyl-tRNA synthetase: argS (K6T13_05735).
* L-Asparaginyl-tRNA(Asn) => L-Aspartyl-tRNA(Asn). L-Asparaginyl-tRNA(Asn) + L-Glutamate + Orthophosphate + ADP <=> L-Aspartyl-tRNA(Asn) + L-Glutamine + ATP + H2O (R04212, EC 6.3.5.6). Catalysed by aspartyl-tRNA(Asn)/glutamyl-tRNA(Gln) amidotransferase subunit A: gatA (K6T13_12240); aspartyl-tRNA(Asn)/glutamyl-tRNA(Gln) amidotransferase subunit B: gatB (K6T13_12235); aspartyl-tRNA(Asn)/glutamyl-tRNA(Gln) amidotransferase subunit C: gatC (K6T13_12245).
* L-Cysteine => L-Cysteinyl-tRNA(Cys). ATP + L-Cysteine + tRNA(Cys) <=> AMP + Diphosphate + L-Cysteinyl-tRNA(Cys) (R03650, EC 6.1.1.16). Catalysed by cysteinyl-tRNA synthetase: cysS (K6T13_14890).
* Glutaminyl-tRNA => L-Glutamyl-tRNA(Gln). Glutaminyl-tRNA + L-Glutamate + Orthophosphate + ADP <=> L-Glutamyl-tRNA(Gln) + L-Glutamine + ATP + H2O (R03905, EC 6.3.5.7). Catalysed by aspartyl-tRNA(Asn)/glutamyl-tRNA(Gln) amidotransferase subunit A: gatA; aspartyl-tRNA(Asn)/glutamyl-tRNA(Gln) amidotransferase subunit B: gatB; aspartyl-tRNA(Asn)/glutamyl-tRNA(Gln) amidotransferase subunit C: gatC.
* Glycine => Glycyl-tRNA(Gly). ATP + Glycine + tRNA(Gly) <=> AMP + Diphosphate + Glycyl-tRNA(Gly) (R03654, EC 6.1.1.14). Catalysed by glycyl-tRNA synthetase: K6T13_06385.
* L-Histidine => L-Histidyl-tRNA(His). ATP + L-Histidine + tRNA(His) <=> AMP + Diphosphate + L-Histidyl-tRNA(His) (R03655, EC 6.1.1.21). Catalysed by histidyl-tRNA synthetase: hisS (K6T13_07535).
* L-Isoleucine => L-Isoleucyl-tRNA(Ile). ATP + L-Isoleucine + tRNA(Ile) <=> AMP + Diphosphate + L-Isoleucyl-tRNA(Ile) (R03656, EC 6.1.1.5). Catalysed by isoleucyl-tRNA synthetase: ileS (K6T13_13500).
* L-Leucine => L-Leucyl-tRNA. ATP + L-Leucine + tRNA(Leu) <=> AMP + Diphosphate + L-Leucyl-tRNA (R03657, EC 6.1.1.4). Catalysed by leucyl-tRNA synthetase: leuS (K6T13_06125).
* L-Lysine => L-Lysyl-tRNA. ATP + L-Lysine + tRNA(Lys) <=> AMP + Diphosphate + L-Lysyl-tRNA (R03658, EC 6.1.1.6). Catalysed by lysyl-tRNA synthetase, class I: lysS (K6T13_15665).
* L-Methionine => L-Methionyl-tRNA. ATP + L-Methionine + tRNA(Met) <=> AMP + Diphosphate + L-Methionyl-tRNA (R03659, EC 6.1.1.10). Catalysed by methionyl-tRNA synthetase: metG (K6T13_12510).
* L-Methionyl-tRNA + 10-Formyltetrahydrofolate <=> Tetrahydrofolate + N-Formylmethionyl-tRNA (R03940, EC 2.1.2.9). Catalysed by methionyl-tRNA formyltransferase: fmt (K6T13_07755).
* L-Phenylalanine => L-Phenylalanyl-tRNA(Phe). ATP + L-Phenylalanine + tRNA(Phe) <=> AMP + Diphosphate + L-Phenylalanyl-tRNA(Phe) (R03660, EC 6.1.1.20). Catalysed by phenylalanyl-tRNA synthetase alpha chain: pheS (K6T13_07885); phenylalanyl-tRNA synthetase beta chain: pheT (K6T13_07890).
* L-Proline => L-Prolyl-tRNA(Pro). ATP + L-Proline + tRNA(Pro) <=> AMP + Diphosphate + L-Prolyl-tRNA(Pro) (R03661, EC 6.1.1.15). Catalysed by prolyl-tRNA synthetase: K6T13_11375.
* L-Serine => L-Seryl-tRNA(Ser). ATP + L-Serine + tRNA(Ser) <=> AMP + Diphosphate + L-Seryl-tRNA(Ser) (R03662, EC 6.1.1.11). Catalysed by seryl-tRNA synthetase: serS (K6T13_00660).
* L-Threonine => L-Threonyl-tRNA(Thr). ATP + L-Threonine + tRNA(Thr) <=> AMP + Diphosphate + L-Threonyl-tRNA(Thr) (R03663, EC 6.1.1.3). Catalysed by threonyl-tRNA synthetase: thrS (K6T13_07430).
* L-Tryptophan => L-Tryptophanyl-tRNA(Trp). ATP + L-Tryptophan + tRNA(Trp) <=> AMP + Diphosphate + L-Tryptophanyl-tRNA(Trp) (R03664, EC 6.1.1.2). Catalysed by tryptophanyl-tRNA synthetase: trpS (K6T13_04220).
* L-Valine => L-Valyl-tRNA(Val). ATP + L-Valine + tRNA(Val) <=> AMP + Diphosphate + L-Valyl-tRNA(Val) (R03665, EC 6.1.1.9). Catalysed by valyl-tRNA synthetase: valS (K6T13_12430).
* L-Aspartate => L-Aspartyl-tRNA(Asp). tRNA(Asp) + L-Aspartate + ATP <=> L-Aspartyl-tRNA(Asp) + Diphosphate + AMP (R05577, EC 6.1.1.12). Catalysed by aspartyl-tRNA synthetase: aspS (K6T13_07540).
* L-Glutamate => L-Glutamyl-tRNA(Glu). tRNA(Glu) + L-Glutamate + ATP <=> L-Glutamyl-tRNA(Glu) + Diphosphate + AMP (R05578, EC 6.1.1.17). Catalysed by glutamyl-tRNA synthetase: gltX (K6T13_11960).
* L-Serine => L-Seryl-tRNA(Sec). ATP + L-Serine + tRNA(Sec) <=> AMP + Diphosphate + L-Seryl-tRNA(Sec) (R08218, EC 6.1.1.11). Catalysed by seryl-tRNA synthetase: serS.

[Other genes on the map]
* K6T13_00055: tRNA-Ala [K14218]
* K6T13_02550: tRNA-Ala [K14218]
* K6T13_06100: tRNA-Ala [K14218]
* K6T13_00770: tRNA-Arg [K14219]
* K6T13_02475: tRNA-Arg [K14219]
* K6T13_05730: tRNA-Arg [K14219]
* K6T13_12650: tRNA-Arg [K14219]
* K6T13_06440: tRNA-Asn [K14220]
* K6T13_15510: tRNA-Asp [K14221]
* K6T13_07355: tRNA-Cys [K14222]
* K6T13_03615: tRNA-Gln [K14223]
* K6T13_11950: tRNA-Gln [K14223]
* K6T13_11945: tRNA-Glu [K14224]
* K6T13_15515: tRNA-Glu [K14224]
* K6T13_07360: tRNA-Gly [K14225]
* K6T13_12475: tRNA-Gly [K14225]
* K6T13_16050: tRNA-Gly [K14225]
* K6T13_12725: tRNA-His [K14226]
* K6T13_00045: tRNA-Ile [K14227]
* K6T13_00160: tRNA-Leu [K14228]
* K6T13_03815: tRNA-Leu [K14228]
* K6T13_08930: tRNA-Leu [K14228]
* K6T13_10420: tRNA-Leu [K14228]
* K6T13_12910: tRNA-Leu [K14228]
* K6T13_12820: tRNA-Lys [K14229]
* K6T13_15450: tRNA-Lys [K14229]
* K6T13_02155: tRNA-Met [K14230]
* K6T13_05365: tRNA-Met [K14230]
* K6T13_06480: tRNA-Ile [K14230]
* K6T13_15520: tRNA-Phe [K14231]
* K6T13_01115: tRNA-Pro [K14232]
* K6T13_08115: tRNA-Pro [K14232]
* K6T13_12470: tRNA-Pro [K14232]
* K6T13_00720: tRNA-Ser [K14233]
* K6T13_00735: tRNA-Ser [K14233]
* K6T13_00965: tRNA-Ser [K14233]
* K6T13_01070: tRNA-Ser [K14233]
* K6T13_01380: tRNA-Thr [K14234]
* K6T13_02150: tRNA-Thr [K14234]
* K6T13_14850: tRNA-Thr [K14234]
* K6T13_02190: tRNA-Trp [K14235]
* K6T13_02045: tRNA-Tyr [K14236]
* K6T13_06630: tRNA-Val [K14237]
* K6T13_07350: tRNA-Val [K14237]
* K6T13_07375: tRNA-Val [K14237]

This pathway is Aminoacyl-tRNA biosynthesis - Nocardioides coralli.
KEGG pathway ncq00970
Class: Genetic Information Processing > Translation
